Organism: Halomonas cerina. Proteins placed by automatic annotation (unreviewed entries).

Sub-pathway: L-glutamate from L-proline
Step 2 of 2: L-glutamate gamma-semialdehyde dehydrogenase (EC 1.2.1.88); proline dehydrogenase (EC 1.5.5.2). Genes: FHR94_001505 (A0A839V4F2), FHR94_001030 (A0A839VBD5)
  L-glutamate 5-semialdehyde + NAD(+) + H2O = L-glutamate + NADH + 2 H(+) [RHEA:30235]
  L-proline + a quinone = (S)-1-pyrroline-5-carboxylate + a quinol + H(+) [RHEA:23784]

Pathway: L-proline degradation into L-glutamate (amino-acid degradation) in Halomonas cerina.
